Organism: Danio rerio

Inferred computationally, by protein orthology, from the curated human pathway; names of forms and residue numbers follow that pathway's proteins.

Steps (the source gives no order):

Step 1: PTEN dephosphorylates PIP3
Equation: PIP3 [plasma membrane] + H2O [cytosol] → PIP2 [plasma membrane] + Pi [cytosol]
Catalyst: ptenb [cytosol], phosphatidylinositol-3,4,5-trisphosphate 3-phosphatase activity (EC 3.1.3.67)
Where:
  PIP3 = 1-phosphatidyl-1D-myo-inositol 3,4,5-trisphosphate(7-)
  PIP2 = 1-phosphatidyl-1D-myo-inositol 4,5-bisphosphate(5-)
References, PMID: 12808147, 9811831, 10555148, 9593664, 8681945
Follows, from another pathway: PI(4,5)P2 is phosphorylated to PI(3,4,5)P3 by PIK3C[1] at the plasma membrane; PI(3,4)P2 is phosphorylated to PI(3,4,5)P3 by PIP5K1A-C at the plasma membrane; PI3K produces PIP3 and other phosphatidyl inositides; PI3K phosphorylates PIP2 to PIP3
Leads on, in another pathway, to: PI(4,5)P2 is hydrolysed to I(1,4,5)P3 and DAG by cytosolic PLC[2] at the plasma membrane; PI(4,5)P2 is phosphorylated to PI(3,4,5)P3 by PIK3C[1] at the plasma membrane; PI(4,5)P2, PI(3,4)P2 and PI(3,4,5)P3 are dephosphorylated to PI5P, PI3P and PI(3,4)P by INPP5F at the endosome membrane; PI(4,5)P2 is hydrolysed to I(1,4,5)P3 and DAG by tethered PLC[1] at the plasma membrane

Step 2: THEM4 (CTMP) and/or TRIB3 inhibit AKT phosphorylation
Equation: AKT:PIP3 + TRIB3 → AKT:PIP3:THEM4/TRIB3
Takes place in: plasma membrane
Where:
  AKT:PIP3 = complex of PIP3, AKT
  AKT = any of AKT1 (akt3b), AKT2, AKT3 (akt3b)
  AKT:PIP3:THEM4/TRIB3 = complex of AKT:PIP3, TRIB3
References, PMID: 12791994, 11598301

Members (sub-pathways included) (83): A0A0R4I9X7, A0A0R4INZ6, E7F1P1, E7FCS5, E9QDH7, F1QIR0, F1RB57, F1RC43, F6NYV8, akt2, akt3b, egfra, epgn, erbb2, erbb3b, erbb4a, esr1, esr2b, fgf10a, fgf16, fgf17, fgf18a, fgf19, fgf1a, fgf2, fgf20a, fgf20b, fgf22, fgf23, fgf3, fgf4, fgf5, fgf7, fgf8a, fgfr1a, fgfr2, fgfr3, fgfr4, frs2b, fynb, grb2a, grb2b, hbegfa, hgfa, ier3, irs1, irs2b, kita, kitlga, klb, lck, mapk1, mapk3, met, nrg1, nrg2b, ntrk3a, pdgfab, pdgfbb, pdgfra, pik3ca, pik3cb, pik3cd, pik3r1, pik3r2, pik3r3a, pip4k2aa, pip4k2ca, pip5k1aa, ppp2caa, ppp2cb, ppp2r1ba, ppp2r1bb, ppp2r5b, ppp2r5cb, ptenb, rac1a, rac2, rhogb, si:dkey-1h24.6, src, strn, trib3

Pathway: Negative regulation of the PI3K/AKT network
Reactome R-DRE-199418

Part of: PI3K/AKT Signaling
Contains the pathways:
- PI5P, PP2A and IER3 Regulate PI3K/AKT Signaling